(R,R)-butane-2,3-diol biosynthesis in Cyclonatronum proteinivorum

Class: Polyol metabolism. Proteins placed by automatic annotation (unreviewed entries).

Other members. Genes: CYPRO_2140 (A0A345ULN7)
